Pathway: Pantothenate and CoA biosynthesis - Ursus americanus (American black bear)
KEGG pathway uar00770
Organism: Ursus americanus (American black bear) (Eukaryotes > Animals > Mammals > Carnivora)
The steps and any description are KEGG's general ones. This genome's genes are matched to them by orthology.
Class: Metabolism > Metabolism of cofactors and vitamins

Coenzyme A biosynthesis, pantothenate => CoA (module M00120, complete in this genome)
Step 1: Pantothenate => D-4'-Phosphopantothenate. ATP + Pantothenate <=> ADP + D-4'-Phosphopantothenate (R03018, EC 2.7.1.33). Catalysed by type II pantothenate kinase: PANK3 (123788578), PANK2 (123799387), PANK1 (123800396).
Step 2: D-4'-Phosphopantothenate => (R)-4'-Phosphopantothenoyl-L-cysteine. ATP + D-4'-Phosphopantothenate + L-Cysteine <=> AMP + Diphosphate + (R)-4'-Phosphopantothenoyl-L-cysteine (R04230, EC 6.3.2.51). Catalysed by phosphopantothenate---cysteine ligase (ATP): PPCS (123793825).
Step 3: (R)-4'-Phosphopantothenoyl-L-cysteine => Pantetheine 4'-phosphate. (R)-4'-Phosphopantothenoyl-L-cysteine <=> Pantetheine 4'-phosphate + CO2 (R03269, EC 4.1.1.36). Catalysed by phosphopantothenoylcysteine decarboxylase: PPCDC (123790670).
Step 4: Pantetheine 4'-phosphate <=> Dephospho-CoA. ATP + Pantetheine 4'-phosphate <=> Diphosphate + Dephospho-CoA (R03035, EC 2.7.7.3). Catalysed by phosphopantetheine adenylyltransferase / dephospho-CoA kinase: COASY (123781955).
Step 5: Dephospho-CoA => CoA. ATP + Dephospho-CoA <=> ADP + CoA (R00130, EC 2.7.1.24). Catalysed by phosphopantetheine adenylyltransferase / dephospho-CoA kinase: COASY.

Pyrimidine degradation, uracil => beta-alanine, thymine => 3-aminoisobutanoate (module M00046, complete in this genome)
Step 1: Uracil <=> 5,6-Dihydrouracil. 5,6-Dihydrouracil + NADP+ <=> Uracil + NADPH + H+ (R00978, EC 1.3.1.2). Catalysed by dihydropyrimidine dehydrogenase (NADP+): DPYD (123795180).
Step 2: 5,6-Dihydrouracil => 3-Ureidopropionate. 5,6-Dihydrouracil + H2O <=> 3-Ureidopropionate (R02269, EC 3.5.2.2). Catalysed by dihydropyrimidinase: DPYS (123797809).
Step 3: 3-Ureidopropionate => beta-Alanine. 3-Ureidopropionate + H2O <=> beta-Alanine + CO2 + Ammonia (R00905, EC 3.5.1.6). Catalysed by beta-ureidopropionase: UPB1 (123795612).
Step 4: New starting compound: Thymine => (R)-5,6-Dihydrothymine. (R)-5,6-Dihydrothymine + NADP+ <=> Thymine + NADPH + H+ (R01415, EC 1.3.1.2). Catalysed by dihydropyrimidine dehydrogenase (NADP+): DPYD.
Step 5: (R)-5,6-Dihydrothymine => (R)-3-Ureidoisobutyrate. (R)-5,6-Dihydrothymine + H2O <=> (R)-3-Ureidoisobutyrate (R03055, EC 3.5.2.2). Catalysed by dihydropyrimidinase: DPYS.
Step 6: (R)-3-Ureidoisobutyrate => (R)-3-Amino-2-methylpropanoate. (R)-3-Ureidoisobutyrate + H2O <=> (R)-3-Amino-2-methylpropanoate + CO2 + Ammonia (R04666, EC 3.5.1.6). Catalysed by beta-ureidopropionase: UPB1.

Further reactions
  L-Valine <=> 3-Methyl-2-oxobutanoic acid. L-Valine + 2-Oxoglutarate <=> 3-Methyl-2-oxobutanoic acid + L-Glutamate (R01214, EC 2.6.1.42). Catalysed by branched-chain amino acid aminotransferase: BCAT2 (123776245), BCAT1 (123801679).
  L-Aspartate => beta-Alanine. L-Aspartate <=> beta-Alanine + CO2 (R00489, EC 4.1.1.11). Catalysed by sulfinoalanine decarboxylase / aspartate 1-decarboxylase: GADL1 (123777676), CSAD (123794708).
  3-Aminopropanal => beta-Alanine. 3-Aminopropanal + NAD+ + H2O <=> beta-Alanine + NADH + H+ (R00904, EC 1.2.1.3). Catalysed by aldehyde dehydrogenase (NAD+): ALDH16A1 (123776301), ALDH2 (123778961), ALDH3A2 (123779704), ALDH1B1 (123781178).
  Pantetheine 4'-phosphate <=> Dephospho-CoA. Dephospho-CoA + H2O <=> Pantetheine 4'-phosphate + AMP (R03036, EC 3.6.1.9). Catalysed by ectonucleotide pyrophosphatase/phosphodiesterase family member 1/3: ENPP1 (123797584), ENPP3 (123797586).
  CoA + Apo-[acyl-carrier protein] => Acyl-carrier protein + Adenosine 3',5'-bisphosphate. CoA + Apo-[acyl-carrier protein] <=> Adenosine 3',5'-bisphosphate + Acyl-carrier protein (R01625, EC 2.7.8.-). Catalysed by 4'-phosphopantetheinyl transferase: AASDHPPT (123792518).
  Pantetheine => Pantetheine 4'-phosphate. ATP + Pantetheine <=> ADP + Pantetheine 4'-phosphate (R02971, EC 2.7.1.33). Catalysed by type II pantothenate kinase: PANK3, PANK2, PANK1.
  Pantetheine => Pantothenate. Pantetheine + H2O <=> Pantothenate + Cysteamine (R02973, EC 3.5.1.92). Catalysed by pantetheine hydrolase: VNN1 (123797578).
  N-((R)-Pantothenoyl)-L-cysteine => (R)-4'-Phosphopantothenoyl-L-cysteine. ATP + N-((R)-Pantothenoyl)-L-cysteine <=> ADP + (R)-4'-Phosphopantothenoyl-L-cysteine (R04391, EC 2.7.1.33). Catalysed by type II pantothenate kinase: PANK3, PANK2, PANK1.

Modules complete in this genome
  Pyrimidine degradation, uracil => beta-alanine, thymine => 3-aminoisobutanoate (M00046)
  Coenzyme A biosynthesis, pantothenate => CoA (M00120)
